Organism: Oryza sativa ssp. japonica
Source: MapMan bin assignment (PLAZA 5.0)

Genes assigned to this bin (8):
- LOC107276572 (glucose-6-phosphate/phosphate translocator 2, chloroplastic)
- LOC4344834 (glucose-6-phosphate/phosphate translocator 2, chloroplastic)
- LOC4346653 (phosphoenolpyruvate/phosphate translocator 1, chloroplastic-like)
- LOC4345334 (phosphoenolpyruvate/phosphate translocator 2, chloroplastic-like)
- LOC4327644 (phosphoenolpyruvate/phosphate translocator 3, chloroplastic-like)
- LOC4343418 (glucose-6-phosphate/phosphate translocator 2, chloroplastic)
- LOC4326365 (triose phosphate/phosphate translocator TPT, chloroplastic-like)
- LOC107276568 (glucose-6-phosphate/phosphate translocator 2, chloroplastic)

MapMan bin: Solute transport > carrier-mediated transport > DMT superfamily > NST-TPT group > phosphometabolite transporter (TPT/PPT/GPT/XPT)
Identifier: 24.2.1.1.1
Parent bin: Solute transport > carrier-mediated transport > DMT superfamily > NST-TPT group
